Organism: Manihot esculenta
Source: MapMan bin assignment (MapMan store resource 540)

Genes assigned to this bin (1):
- LOC110623081 (pentatricopeptide repeat-containing protein At3g59040)

MapMan bin: RNA processing > organelle machinery > RNA homeostasis > plastidial mRNA stabilisation > stability factor (PPR287)
Identifier: 16.6.3.3.8
Parent bin: RNA processing > organelle machinery > RNA homeostasis > plastidial mRNA stabilisation
